L-phenylalanine biosynthesis in Flavobacterium swingsii

Class: Amino-acid biosynthesis. Proteins placed by automatic annotation (unreviewed entries).

Sub-pathway: phenylpyruvate from prephenate
Step 1 of 1: prephenate dehydratase (EC 4.2.1.51). Genes: SAMN05660845_1471 (A0A1I0XUC4)
  prephenate + H(+) = 3-phenylpyruvate + CO2 + H2O [RHEA:21648]
